Pathway: Selenocompound metabolism - Candidatus Nitrosymbiomonas proteolyticus
KEGG pathway npy00450
Organism: Candidatus Nitrosymbiomonas proteolyticus (Prokaryotes > Bacteria > Armatimonadota > Nitrosymbiomonas)
Projected from a reference pathway through KEGG orthologs, so not all of it need apply to this organism.
Class: Metabolism > Metabolism of other amino acids

[Reactions]
  L-Selenocysteine => L-Alanine + Hydrogen selenide. L-Selenocysteine + Reduced acceptor <=> Hydrogen selenide + L-Alanine + Acceptor (R03599, EC 4.4.1.16). Catalysed by cysteine desulfurase / selenocysteine lyase: NPRO_11890.
  Hydrogen selenide => Selenophosphoric acid. ATP + Hydrogen selenide + H2O <=> AMP + Selenophosphoric acid + Orthophosphate (R03595, EC 2.7.9.3). Catalysed by selenide, water dikinase: NPRO_06610.
  L-Seryl-tRNA(Sec) + Selenophosphoric acid => L-Selenocysteinyl-tRNA(Sec). L-Seryl-tRNA(Sec) + Selenophosphoric acid <=> L-Selenocysteinyl-tRNA(Sec) + Orthophosphate (R08219, EC 2.9.1.1). Catalysed by L-seryl-tRNA(Ser) seleniumtransferase: NPRO_21650.
  Se-Methyl-L-selenocysteine => Methaneselenol. Se-Methyl-L-selenocysteine + H2O <=> Pyruvate + Ammonia + Methaneselenol (R09366, EC 4.4.1.1). Catalysed by cystathionine gamma-lyase: NPRO_03110.
  Selenohomocysteine => L-Selenomethionine. Selenohomocysteine + 5-Methyltetrahydropteroyltri-L-glutamate <=> L-Selenomethionine + Tetrahydropteroyltri-L-glutamate (R09365, EC 2.1.1.13). Catalysed by 5-methyltetrahydrofolate--homocysteine methyltransferase: NPRO_23070, NPRO_23170; methionine synthase / methylenetetrahydrofolate reductase (NADH): NPRO_06770.
  L-Selenomethionine => Methaneselenol. L-Selenomethionine + H2O <=> Methaneselenol + Ammonia + 2-Oxobutanoate (R04770, EC 4.4.1.1, 4.4.1.11). Catalysed by cystathionine gamma-lyase: NPRO_03110; methionine-gamma-lyase: NPRO_16260.
  L-Selenomethionine => Selenomethionyl-tRNA(Met). ATP + L-Selenomethionine + tRNA(Met) <=> AMP + Diphosphate + Selenomethionyl-tRNA(Met) (R04773, EC 6.1.1.10). Catalysed by methionyl-tRNA synthetase: NPRO_06140.
  Selenite => Hydrogen selenide. Hydrogen selenide + 3 NADP+ + 3 H2O <=> Selenite + 3 NADPH + 5 H+ (R03596, EC 1.8.1.9). Catalysed by thioredoxin reductase (NADPH): NPRO_23680.
  Methylselenic acid => Methaneselenol. 2 NADPH + 2 H+ + Methylselenic acid <=> 2 NADP+ + 2 H2O + Methaneselenol (R09372, EC 1.8.1.9). Catalysed by thioredoxin reductase (NADPH): NPRO_23680.
